XMP biosynthesis via de novo pathway in Thalassotalea algicola

Class: Purine metabolism. Proteins placed by automatic annotation (unreviewed entries).

Sub-pathway: XMP from IMP
Step 1 of 1: IMP dehydrogenase (EC 1.1.1.205). Genes: guaB (HII17_11375, A0A7Y0LD03)
  IMP + NAD(+) + H2O = XMP + NADH + H(+) [RHEA:11708]
